Tetrahydrofolate interconversion in Vulcanibacillus modesticaldus

Class: One-carbon metabolism. Proteins placed by automatic annotation (unreviewed entries).

Member: glycine hydroxymethyltransferase (EC 2.1.2.1). Genes: glyA (BHF71_01305, A0A1D2YVU1)
  (6R)-5,10-methylene-5,6,7,8-tetrahydrofolate + glycine + H2O = (6S)-5,6,7,8-tetrahydrofolate + L-serine [RHEA:15481]
Member: formate--tetrahydrofolate ligase (EC 6.3.4.3). Genes: fhs (BHF71_05275, A0A1D2YXD3)
  (6S)-5,6,7,8-tetrahydrofolate + formate + ATP = (6R)-10-formyltetrahydrofolate + ADP + phosphate [RHEA:20221]
Member: methylenetetrahydrofolate dehydrogenase (NADP(+)) (EC 1.5.1.5); methenyltetrahydrofolate cyclohydrolase (EC 3.5.4.9). Genes: folD (BHF71_04840, A0A1D2YRT3)
  (6R)-5,10-methylene-5,6,7,8-tetrahydrofolate + NADP(+) = (6R)-5,10-methenyltetrahydrofolate + NADPH [RHEA:22812]
  (6R)-5,10-methenyltetrahydrofolate + H2O = (6R)-10-formyltetrahydrofolate + H(+) [RHEA:23700]
